Protein homeostasis > proteolysis > serine-type peptidase activities > chloroplast Clp-type protease complex > chaperone component ClpC
Marchantia polymorpha, MapMan bin assignment (PLAZA 5.0)

Identifier: 19.4.2.9.4
Parent bin: Protein homeostasis > proteolysis > serine-type peptidase activities > chloroplast Clp-type protease complex

Genes assigned to this bin (1):
- Mapoly0113s0004
